A KEGG organism pathway
Organism: Marinobacter metalliresistant (Prokaryotes > Bacteria > other Gammaproteobacteria > Marinobacter)
Derived from the reference map by orthology, which does not show that the pathway is active here.

## Reaction sequence 1
(1) L-Arginine => N2-Succinyl-L-arginine. Succinyl-CoA + L-Arginine <=> CoA + N2-Succinyl-L-arginine (R00832, EC 2.3.1.109). Catalysed by arginine N-succinyltransferase: NLK58_07375, astA (NLK58_10055), NLK58_10060.
(2) N2-Succinyl-L-arginine => N2-Succinyl-L-ornithine. N2-Succinyl-L-arginine + 2 H2O <=> N2-Succinyl-L-ornithine + CO2 + 2 Ammonia (R04189, EC 3.5.3.23). Catalysed by succinylarginine dihydrolase: astB (NLK58_10045).
(3) N2-Succinyl-L-ornithine => N-Succinyl-L-glutamate 5-semialdehyde. N2-Succinyl-L-ornithine + 2-Oxoglutarate <=> N-Succinyl-L-glutamate 5-semialdehyde + L-Glutamate (R04217, EC 2.6.1.81). Catalysed by succinylornithine aminotransferase: NLK58_10065.
(4) N-Succinyl-L-glutamate 5-semialdehyde => N-Succinyl-L-glutamate. N-Succinyl-L-glutamate 5-semialdehyde + NAD+ + H2O <=> N-Succinyl-L-glutamate + NADH + H+ (R05049, EC 1.2.1.71). Catalysed by succinylglutamic semialdehyde dehydrogenase: astD (NLK58_10050).
(5) N-Succinyl-L-glutamate => L-Glutamate. N-Succinyl-L-glutamate + H2O <=> L-Glutamate + Succinate (R00411, EC 3.5.1.96). Catalysed by succinylglutamate desuccinylase: astE (NLK58_10025).

## Reaction sequence 2
(1) L-Glutamate => L-Glutamyl 5-phosphate. ATP + L-Glutamate <=> ADP + L-Glutamyl 5-phosphate (R00239, EC 2.7.2.11). Catalysed by glutamate 5-kinase: proB (NLK58_17410).
(2) L-Glutamyl 5-phosphate => L-Glutamate 5-semialdehyde. L-Glutamate 5-semialdehyde + Orthophosphate + NADP+ <=> L-Glutamyl 5-phosphate + NADPH + H+ (R03313, EC 1.2.1.41). Catalysed by glutamate-5-semialdehyde dehydrogenase: NLK58_17885.
(3) L-Glutamate 5-semialdehyde <=> (S)-1-Pyrroline-5-carboxylate. L-Glutamate 5-semialdehyde <=> (S)-1-Pyrroline-5-carboxylate + H2O (R03314). Non-enzymatic.
(4) (S)-1-Pyrroline-5-carboxylate <=> L-Proline. L-Proline + NADP+ <=> (S)-1-Pyrroline-5-carboxylate + NADPH + H+ (R01251, EC 1.5.1.2). Catalysed by pyrroline-5-carboxylate reductase: proC (NLK58_15705).

## Reaction sequence 3
(1) L-Proline => (S)-1-Pyrroline-5-carboxylate. L-Proline + Quinone <=> (S)-1-Pyrroline-5-carboxylate + Hydroquinone (R01253, EC 1.5.5.2). Catalysed by RHH-type transcriptional regulator, proline utilization regulon repressor / proline dehydrogenase / delta 1-pyrroline-5-carboxylate dehydrogenase: putA (NLK58_07625).
(2) (S)-1-Pyrroline-5-carboxylate <=> L-Glutamate 5-semialdehyde. L-Glutamate 5-semialdehyde <=> (S)-1-Pyrroline-5-carboxylate + H2O (R03314). Non-enzymatic.
(3) L-Glutamate 5-semialdehyde => L-Glutamate. L-Glutamate 5-semialdehyde + NADP+ + H2O <=> L-Glutamate + NADPH + H+ (R13148, EC 1.2.1.88). Catalysed by RHH-type transcriptional regulator, proline utilization regulon repressor / proline dehydrogenase / delta 1-pyrroline-5-carboxylate dehydrogenase: putA.

## Reaction sequence 4 (genes listed for only part of it)
(1) L-Arginine => Agmatine. L-Arginine <=> Agmatine + CO2 (R00566, EC 4.1.1.19). Catalysed by arginine decarboxylase: speA (NLK58_15630).
(2) Agmatine => Putrescine. Reaction R01157. No gene is listed for this step.
(3) New starting compound: S-Adenosyl-L-methionine => S-Adenosylmethioninamine. S-Adenosyl-L-methionine + H+ <=> S-Adenosylmethioninamine + CO2 (R00178, EC 4.1.1.50). Catalysed by S-adenosylmethionine decarboxylase: speD (NLK58_11150).
(4) S-Adenosylmethioninamine + Putrescine => Spermidine. S-Adenosylmethioninamine + Putrescine <=> 5'-Methylthioadenosine + Spermidine (R01920, EC 2.5.1.16). Catalysed by spermidine synthase: speE (NLK58_15635).

## Reaction sequence 5 (genes listed for only part of it)
(1) Putrescine => gamma-L-Glutamylputrescine. Reaction R07414. No gene is listed for this step.
(2) gamma-L-Glutamylputrescine => gamma-Glutamyl-gamma-aminobutyraldehyde. gamma-L-Glutamylputrescine + H2O + Oxygen <=> gamma-Glutamyl-gamma-aminobutyraldehyde + Ammonia + Hydrogen peroxide (R07415, EC 1.4.3.-). Catalysed by gamma-glutamylputrescine oxidase: NLK58_19175.
(3) gamma-Glutamyl-gamma-aminobutyraldehyde => 4-(L-gamma-Glutamylamino)butanoate. gamma-Glutamyl-gamma-aminobutyraldehyde + NAD+ + H2O <=> 4-(L-gamma-Glutamylamino)butanoate + NADH + H+ (R07417, EC 1.2.1.99). Catalysed by 4-(gamma-glutamylamino)butanal dehydrogenase: NLK58_19190. Alternatively: gamma-Glutamyl-gamma-aminobutyraldehyde + NADP+ + H2O <=> 4-(L-gamma-Glutamylamino)butanoate + NADPH + H+ (R07418, EC 1.2.1.99). Catalysed by 4-(gamma-glutamylamino)butanal dehydrogenase: NLK58_19190.
(4) 4-(L-gamma-Glutamylamino)butanoate => 4-Aminobutanoate. Reaction R07419. No gene is listed for this step.

## Further reactions
* N4-Acetylaminobutanal => 4-Acetamidobutanoate. N4-Acetylaminobutanal + NAD+ + H2O <=> 4-Acetamidobutanoate + NADH + H+ (R05050, EC 1.2.1.3). Catalysed by aldehyde dehydrogenase (NAD+): NLK58_14480.
* (S)-1-Pyrroline-5-carboxylate <=> L-Proline. L-Proline + NAD+ <=> (S)-1-Pyrroline-5-carboxylate + NADH + H+ (R01248, EC 1.5.1.2). Catalysed by pyrroline-5-carboxylate reductase: proC.
* L-Ornithine => Putrescine. L-Ornithine <=> Putrescine + CO2 (R00670, EC 4.1.1.17). Catalysed by ornithine decarboxylase: NLK58_12765.
* 4-Guanidinobutanamide => 4-Guanidinobutanoate. 4-Guanidinobutanamide + H2O <=> 4-Guanidinobutanoate + Ammonia (R03180, EC 3.5.1.4). Catalysed by amidase: NLK58_05490, NLK58_14340, NLK58_19410.
* N-Carbamoylputrescine => Putrescine. N-Carbamoylputrescine + H2O <=> Putrescine + CO2 + Ammonia (R01152, EC 3.5.1.53). Catalysed by N-carbamoylputrescine amidase: NLK58_04125.
* 4-Aminobutyraldehyde => 4-Aminobutanoate. 4-Aminobutyraldehyde + NADP+ + H2O <=> 4-Aminobutanoate + NADPH + H+ (R01986, EC 1.2.1.3). Catalysed by aldehyde dehydrogenase (NAD+): NLK58_14480.
* 4-Aminobutyraldehyde => 4-Aminobutanoate. 4-Aminobutyraldehyde + NAD+ + H2O <=> 4-Aminobutanoate + NADH + H+ (R02549, EC 1.2.1.3). Catalysed by aldehyde dehydrogenase (NAD+): NLK58_14480.
* L-Glutamate 5-semialdehyde => L-Glutamate. L-Glutamate 5-semialdehyde + NAD+ + H2O <=> L-Glutamate + NADH + H+ (R00245, EC 1.2.1.88). Catalysed by RHH-type transcriptional regulator, proline utilization regulon repressor / proline dehydrogenase / delta 1-pyrroline-5-carboxylate dehydrogenase: putA.
* (S)-1-Pyrroline-5-carboxylate => L-Glutamate. (S)-1-Pyrroline-5-carboxylate + NAD+ + 2 H2O <=> L-Glutamate + NADH + H+ (R00707, EC 1.2.1.88). Catalysed by RHH-type transcriptional regulator, proline utilization regulon repressor / proline dehydrogenase / delta 1-pyrroline-5-carboxylate dehydrogenase: putA.
* L-1-Pyrroline-3-hydroxy-5-carboxylate => Hydroxyproline. Hydroxyproline + NAD+ <=> L-1-Pyrroline-3-hydroxy-5-carboxylate + NADH + H+ (R03291, EC 1.5.1.2). Catalysed by pyrroline-5-carboxylate reductase: proC.
* L-1-Pyrroline-3-hydroxy-5-carboxylate => Hydroxyproline. Hydroxyproline + NADP+ <=> L-1-Pyrroline-3-hydroxy-5-carboxylate + NADPH + H+ (R03293, EC 1.5.1.2). Catalysed by pyrroline-5-carboxylate reductase: proC.
* L-4-Hydroxyglutamate semialdehyde => L-erythro-4-Hydroxyglutamate. L-erythro-4-Hydroxyglutamate + NADH + H+ <=> L-4-Hydroxyglutamate semialdehyde + NAD+ + H2O (R05051, EC 1.2.1.88). Catalysed by RHH-type transcriptional regulator, proline utilization regulon repressor / proline dehydrogenase / delta 1-pyrroline-5-carboxylate dehydrogenase: putA.
* L-erythro-4-Hydroxyglutamate => (4R)-4-Hydroxy-2-oxoglutarate. L-erythro-4-Hydroxyglutamate + 2-Oxoglutarate <=> (4R)-4-Hydroxy-2-oxoglutarate + L-Glutamate (R05052, EC 2.6.1.1). Catalysed by aspartate aminotransferase: NLK58_00845, NLK58_10970.
* L-1-Pyrroline-3-hydroxy-5-carboxylate => L-erythro-4-Hydroxyglutamate. L-1-Pyrroline-3-hydroxy-5-carboxylate + NAD+ + 2 H2O <=> L-erythro-4-Hydroxyglutamate + NADH + H+ (R04444, EC 1.2.1.88). Catalysed by RHH-type transcriptional regulator, proline utilization regulon repressor / proline dehydrogenase / delta 1-pyrroline-5-carboxylate dehydrogenase: putA.
* L-1-Pyrroline-3-hydroxy-5-carboxylate => L-erythro-4-Hydroxyglutamate. L-1-Pyrroline-3-hydroxy-5-carboxylate + NADP+ + 2 H2O <=> L-erythro-4-Hydroxyglutamate + NADPH + H+ (R04445, EC 1.2.1.88). Catalysed by RHH-type transcriptional regulator, proline utilization regulon repressor / proline dehydrogenase / delta 1-pyrroline-5-carboxylate dehydrogenase: putA.
* Peptide => L-Proline. Peptide + H2O <=> L-Proline + Peptide (R00135, EC 3.4.11.5). Catalysed by proline iminopeptidase: pip (NLK58_16485).
* trans-3-Hydroxy-L-proline => 1-Pyrroline-2-carboxylate. trans-3-Hydroxy-L-proline <=> 1-Pyrroline-2-carboxylate + H2O (R04374, EC 4.2.1.77). Catalysed by trans-L-3-hydroxyproline dehydratase: NLK58_19095.
* cis-3-Hydroxy-L-proline => 1-Pyrroline-2-carboxylate. cis-3-Hydroxy-L-proline <=> 1-Pyrroline-2-carboxylate + H2O (R11625, EC 4.2.1.171). Catalysed by cis-L-3-hydroxyproline dehydratase: NLK58_07890.

The pathway described above: Arginine and proline metabolism - Marinobacter metalliresistant
KEGG pathway mmee00330
Class: Metabolism > Amino acid metabolism

## Modules complete in this genome
* Proline biosynthesis, glutamate => proline (M00015)
* Arginine succinyltransferase pathway, arginine => glutamate (M00879)
* Proline degradation, proline => glutamate (M00970)
